Organism: Phytopseudomonas daroniae. Proteins placed by automatic annotation (unreviewed entries).

Sub-pathway: 2-hydroxy-3-oxobutyl phosphate from D-ribulose 5-phosphate
Step 1 of 1: 3,4-dihydroxy-2-butanone-4-phosphate synthase (EC 4.1.99.12). Genes: ribB (DNK06_24565, A0A4Q9QFV2), ribB (DNK06_21035, A0A4Q9QIY0)
  D-ribulose 5-phosphate = (2S)-2-hydroxy-3-oxobutyl phosphate + formate + H(+) [RHEA:18457]

Sub-pathway: 5-amino-6-(D-ribitylamino)uracil from GTP
Step 1 of 4: GTP cyclohydrolase II (EC 3.5.4.25). Genes: ribA (DNK06_08015, A0A4Q9QP18)
  GTP + 4 H2O = 2,5-diamino-6-hydroxy-4-(5-phosphoribosylamino)-pyrimidine + formate + 2 phosphate + 3 H(+) [RHEA:23704]
Step 2 of 4: diaminohydroxyphosphoribosylaminopyrimidine deaminase (EC 3.5.4.26); 5-amino-6-(5-phosphoribosylamino)uracil reductase (EC 1.1.1.193). Genes: ribD (DNK06_24550, A0A4Q9QEQ2)
  2,5-diamino-6-hydroxy-4-(5-phosphoribosylamino)-pyrimidine + H2O + H(+) = 5-amino-6-(5-phospho-D-ribosylamino)uracil + NH4(+) [RHEA:21868]
  5-amino-6-(5-phospho-D-ribitylamino)uracil + NADP(+) = 5-amino-6-(5-phospho-D-ribosylamino)uracil + NADPH + H(+) [RHEA:17845]

Sub-pathway: riboflavin from 2-hydroxy-3-oxobutyl phosphate and 5-amino-6-(D-ribitylamino)uracil
Step 1 of 2: 6,7-dimethyl-8-ribityllumazine synthase (EC 2.5.1.78). Genes: ribH (DNK06_24570, A0A4Q9QGA8), ribH (DNK06_24555, A0A4V2KA42)
  (2S)-2-hydroxy-3-oxobutyl phosphate + 5-amino-6-(D-ribitylamino)uracil = 6,7-dimethyl-8-(1-D-ribityl)lumazine + phosphate + 2 H2O + H(+) [RHEA:26152]

Pathway: riboflavin biosynthesis (cofactor biosynthesis) in Phytopseudomonas daroniae.
